A KEGG organism pathway
Organism: Treponema medium (Prokaryotes > Bacteria > Spirochaetota > Treponema)
Derived from the reference map by orthology, which does not show that the pathway is active here.

Genes
  DWB79_08135: undecaprenyl/decaprenyl-phosphate alpha-N-acetylglucosaminyl 1-phosphate transferase [K02851; EC 2.7.8.33, 2.7.8.35]
  DWB79_01375: hypothetical protein [K12582; EC 2.4.1.325]
  DWB79_11635: MBOAT family protein [K19294]

Name of this pathway: Exopolysaccharide biosynthesis - Treponema medium
KEGG pathway tmed00543
Class: Metabolism > Glycan biosynthesis and metabolism
